Pathway: Integrated stress response (ISR) signaling pathway - Agromyces badenianii
KEGG pathway agm04156
Organism: Agromyces badenianii (Prokaryotes > Bacteria > Actinomycetota > Agromyces)
Projected from a reference pathway through KEGG orthologs, so not all of it need apply to this organism.
Only part of this genome's gene assignments is listed here.
Class: Cellular Processes > Cell growth and death

Genes
- groL (DCE93_10730): chaperonin GroEL [K04077; EC 5.6.1.7]
